7-cyano-7-deazaguanine biosynthesis in Methanococcoides vulcani

Class: Purine metabolism. Proteins placed by automatic annotation (unreviewed entries).

Member: 7-carboxy-7-deazaguanine synthase (EC 4.3.99.3). Genes: queE (SAMN04488587_0404, A0A1H9YBC4)
  6-carboxy-5,6,7,8-tetrahydropterin + H(+) = 7-carboxy-7-carbaguanine + NH4(+) [RHEA:27974]
Member: 7-cyano-7-deazaguanine synthase (EC 6.3.4.20). Genes: queC (SAMN04488587_0402, A0A1H9YAZ4)
  7-carboxy-7-carbaguanine + NH4(+) + 2 ATP = 7-cyano-7-carbaguanine + 2 AMP + 2 diphosphate + 2 H(+) [RHEA:27982]
